# Cell cycle organisation > organelle division > plastid division > FtsZ prokaryotic-tubulin filaments

Organism: Arabidopsis thaliana
Source: MapMan bin assignment (PLAZA 5.0)

Cell cycle organisation > organelle division > plastid division > FtsZ prokaryotic-tubulin filaments > component FtsZ1 (1):
- FTSZ1-1 (homolog of bacterial cytokinesis Z-ring protein FTSZ 1-1)

Cell cycle organisation > organelle division > plastid division > FtsZ prokaryotic-tubulin filaments > component FtsZ2 (2):
- FTSZ2-2 (Tubulin/FtsZ family protein)
- FTSZ2-1 (Tubulin/FtsZ family protein)

Identifier: 13.6.1.1
Parent bin: Cell cycle organisation > organelle division > plastid division
Child terms with annotated genes: Cell cycle organisation > organelle division > plastid division > FtsZ prokaryotic-tubulin filaments > component FtsZ1 (1); Cell cycle organisation > organelle division > plastid division > FtsZ prokaryotic-tubulin filaments > component FtsZ2 (2)
